Pathway: Virion - Hepatitis viruses - Puccinia striiformis f. sp. tritici (wheat yellow rust fungus)
KEGG pathway pstr03272
Organism: Puccinia striiformis f. sp. tritici (wheat yellow rust fungus) (Eukaryotes > Fungi > Basidiomycetes > Pucciniomycetes)
Genes are placed on KEGG's reference pathway by orthology. The organism may not use every step.
Class: Genetic Information Processing > Information processing in viruses

[Genes]
  Pst134EA_027132: hypothetical protein [K12200]
  Pst134EA_009388: hypothetical protein [K12197]
  Pst134EA_025390: hypothetical protein [K12194]
  Pst134EA_013475: hypothetical protein [K15053]
  Pst134EA_009757: hypothetical protein [K12196]
  Pst134EA_009758: hypothetical protein [K12196]
  Pst134EA_009759: hypothetical protein [K12196]
  Pst134EA_007835: hypothetical protein [K12183]
